# RNA processing > RNA homeostasis > mRNA deadenylation-dependent decay > mRNA deadenylation > CCR4-NOT complex > component NOT2

Organism: Spirodela polyrhiza
Source: MapMan bin assignment (MapMan store resource 545)

Genes assigned to this bin (1):
- spipo31g0013100

Identifier: 16.4.3.1.2.4
Parent bin: RNA processing > RNA homeostasis > mRNA deadenylation-dependent decay > mRNA deadenylation > CCR4-NOT complex
